A KEGG organism pathway
Organism: Bacillus velezensis YAU B9601-Y2 (Prokaryotes > Bacteria > Bacilli > Bacillus)
Derived from the reference map by orthology, which does not show that the pathway is active here.

[Interactions and regulation (reference wiring, genes placed by orthology)]
- cheA activates cheY/MUS_2123 [cheY], cheB and cheV by phosphorylation.
- cheB activates and inhibits mcpC group (mcpC, tlpB, mcpA1, tlpA, mcpB1) by demethylation.
- mcpC group activates the complex of cheW + cheA.
- cheY/MUS_2123 [cheY] acts indirectly on the complex of fliY + fliM + fliG.
- cheY/MUS_2123 [cheY] dissociates from cheC.
- cheC binds cheD.
- cheD activates mcpC group.
- The complex of fliY + fliM + fliG acts indirectly on the complex of motA/ytxD + motB/ytxE.
- cheR activates and inhibits mcpC group by methylation.
- fliY inhibits cheY/MUS_2123 [cheY] by dephosphorylation.
- D-Ribose activates rbsB.

[Genes]
- mcpC (MUS_1477): methyl-accepting chemotaxis protein [K03406]
- tlpB (MUS_3398): methyl-accepting chemotaxis protein [K03406]
- mcpA1 (MUS_3399): methyl-accepting chemotaxis protein [K03406]
- tlpA (MUS_3400): methyl-accepting chemotaxis protein [K03406]
- mcpB1 (MUS_3405): methyl-accepting chemotaxis protein [K03406]
- rbsB (MUS_3947): ribose transport system substrate-binding protein [K10439]
- cheA (MUS_1798): Chemotaxis protein [K03407; EC 2.7.13.3]
- cheW (MUS_1799): Chemotaxis protein [K03408]
- cheY (MUS_1788): two-component system, chemotaxis family, response regulator [K03413]
- MUS_2123: conserved hypothetical protein CcdB [K03413]
- cheC (MUS_1800): chemotaxis protein [K03410]
- cheB (MUS_1797): chemotaxis-specific methylesterase [K03412; EC 3.1.1.61, 3.5.1.44]
- cheV (MUS_1485): Chemotaxis protein [K03415]
- cheD (MUS_1801): CheD [K03411; EC 3.5.1.44]
- cheR (MUS_2521): chemotaxis protein [K00575; EC 2.1.1.80]
- fliG (MUS_1776): flagellar motor switch protein [K02410]
- fliM (MUS_1786): flagellar motor switch protein [K02416]
- fliY (MUS_1787): flagellar motor switch protein [K02417]
- motA (MUS_1450): flagellar motor protein [K02556]
- ytxD (MUS_3266): flagellar motor protein MotP [K02556]
- motB (MUS_1449): chemotaxis protein [K02557]
- ytxE (MUS_3265): flagellar motor protein MotS [K02557]

This pathway is Bacterial chemotaxis - Bacillus velezensis YAU B9601-Y2.
KEGG pathway bqy02030
Class: Cellular Processes > Cell motility
